Cyanoamino acid metabolism - Kwoniella dejecticola
KEGG pathway kdj00460
Organism: Kwoniella dejecticola (Eukaryotes > Fungi > Basidiomycetes > Tremellomycetes)
The steps and any description are KEGG's general ones. This genome's genes are matched to them by orthology.
Class: Metabolism > Metabolism of other amino acids

Reactions
  Formamide => Ammonia. Formamide + H2O <=> Formate + Ammonia (R00524, EC 3.5.1.49). Catalysed by formamidase: I303_101948 (28965615).
  alpha-Aminopropiononitrile => Alanine. alpha-Aminopropiononitrile + 2 H2O <=> Alanine + Ammonia (R03542, EC 3.5.5.1). Catalysed by nitrilase: I303_100838 (28964539).
  gamma-Amino-gamma-cyanobutanoate => Glutamate. gamma-Amino-gamma-cyanobutanoate + 2 H2O <=> Glutamate + Ammonia (R01887, EC 3.5.5.1). Catalysed by nitrilase: I303_100838.
  3-Cyano-L-alanine => L-Aspartate. 3-Cyano-L-alanine + 2 H2O <=> L-Aspartate + Ammonia (R00486, EC 3.5.5.4). Catalysed by beta-cyano-L-alanine hydratase/nitrilase: I303_106603 (28971838).
  L-Asparagine => L-Aspartate. L-Asparagine + H2O <=> L-Aspartate + Ammonia (R00485, EC 3.5.1.1). Catalysed by L-asparaginase: I303_101417 (28965125).
  3-Cyano-L-alanine => L-Asparagine. L-Asparagine <=> 3-Cyano-L-alanine + H2O (R01267, EC 3.5.5.4, 4.2.1.65). Catalysed by beta-cyano-L-alanine hydratase/nitrilase: I303_106603.
  3-Cyano-L-alanine => gamma-Glutamyl-beta-cyanoalanine. 3-Cyano-L-alanine + L-Glutamate <=> gamma-Glutamyl-beta-cyanoalanine + H2O (R03970, EC 2.3.2.2). Catalysed by gamma-glutamyltranspeptidase / glutathione hydrolase: I303_101293 (28965000), I303_107440 (28970543); gamma-glutamyltranspeptidase / glutathione hydrolase / leukotriene-C4 hydrolase: I303_101739 (28965824).
  3-Aminopropiononitrile => gamma-Glutamyl-beta-aminopropiononitrile. 3-Aminopropiononitrile + L-Glutamate <=> gamma-Glutamyl-beta-aminopropiononitrile + H2O (R03971, EC 2.3.2.2). Catalysed by gamma-glutamyltranspeptidase / glutathione hydrolase: I303_101293, I303_107440; gamma-glutamyltranspeptidase / glutathione hydrolase / leukotriene-C4 hydrolase: I303_101739.
  Dhurrin => (S)-4-Hydroxymandelonitrile. Dhurrin + H2O <=> (S)-4-Hydroxymandelonitrile + beta-D-Glucose (R10035, EC 3.2.1.21). Catalysed by beta-glucosidase: I303_101446 (28965154), I303_108680 (28970694); beta-glucosidase: I303_101224 (28964929), I303_102602 (28966315), I303_103217 (28966940), I303_105689 (28969410), I303_105733 (28969454), I303_106009 (28969728), I303_106281 (28969999), I303_108675 (28970699).
  Glycine <=> L-Serine. 5,10-Methylenetetrahydrofolate + Glycine + H2O <=> Tetrahydrofolate + L-Serine (R00945, EC 2.1.2.1). Catalysed by glycine hydroxymethyltransferase: I303_101826 (28965737).
  Prunasin => Mandelonitrile. Prunasin + H2O <=> Mandelonitrile + D-Glucose (R02558, EC 3.2.1.21). Catalysed by beta-glucosidase: I303_101446, I303_108680; beta-glucosidase: I303_101224, I303_102602, I303_103217, I303_105689, I303_105733, I303_106009, I303_106281, I303_108675.
  Amygdalin => Prunasin. Prunasin + D-Glucose <=> Amygdalin + H2O (R02985, EC 3.2.1.21). Catalysed by beta-glucosidase: I303_101446, I303_108680; beta-glucosidase: I303_101224, I303_102602, I303_103217, I303_105689, I303_105733, I303_106009, I303_106281, I303_108675.
  Lotaustralin => (2R)-2-Hydroxy-2-methylbutanenitrile. Lotaustralin + H2O <=> (2R)-2-Hydroxy-2-methylbutanenitrile + beta-D-Glucose (R10039, EC 3.2.1.21). Catalysed by beta-glucosidase: I303_101446, I303_108680; beta-glucosidase: I303_101224, I303_102602, I303_103217, I303_105689, I303_105733, I303_106009, I303_106281, I303_108675.
  Linamarin => Acetone cyanohydrin. Linamarin + H2O <=> Acetone cyanohydrin + beta-D-Glucose (R10040, EC 3.2.1.21). Catalysed by beta-glucosidase: I303_101446, I303_108680; beta-glucosidase: I303_101224, I303_102602, I303_103217, I303_105689, I303_105733, I303_106009, I303_106281, I303_108675.
